Carbohydrate-active enzymes of one genome, by CAZy family (locus or protein name [GenBank protein]).
Glycoside Hydrolases (GH) in 116 proteins; GlycosylTransferases (GT) in 178 proteins; Carbohydrate Esterases (CE) in 1 proteins; Auxiliary Activitys (AA) in 57 proteins; Carbohydrate-Binding Modules (CBM) in 64 proteins

GH1 (8): MELIAE_ LOCUS 2860 [CAH0549849.1]; MELIAE_ LOCUS 13024 [CAH0564482.1]; MELIAE_ LOCUS 2859 [CAH0549848.1]; MELIAE_ LOCUS 7407 [CAH0556472.1]; MELIAE_ LOCUS 9097 [CAH0558860.1]; MELIAE_ LOCUS 10881 [CAH0561317.1]; MELIAE_ LOCUS 9096 [CAH0558859.1]; MELIAE_ LOCUS 10881 [CAH0561316.1]
GH1+GH1 (1): MELIAE_ LOCUS 4657 [CAH0552234.1]
GH2 (2): MELIAE_ LOCUS 3401 [CAH0550626.1]; MELIAE_ LOCUS 12329 [CAH0563529.1]
GH13 (5): MELIAE_ LOCUS 258 (fragment) [CAH0545994.1]; MELIAE_ LOCUS 13049 [CAH0564512.1]; MELIAE_ LOCUS 3992 [CAH0551358.1]; MELIAE_ LOCUS 5193 [CAH0553098.1]; MELIAE_ LOCUS 9047 (fragment) [CAH0558803.1]
GH13+GH133 (1): MELIAE_ LOCUS 6817 [CAH0555446.1]
GH16 (8): MELIAE_ LOCUS 638 [CAH0546481.1]; MELIAE_ LOCUS 637 [CAH0546480.1]; MELIAE_ LOCUS 638 [CAH0546487.1]; MELIAE_ LOCUS 638 [CAH0546485.1]; MELIAE_ LOCUS 638 [CAH0546484.1]; MELIAE_ LOCUS 638 [CAH0546483.1]; MELIAE_ LOCUS 636 [CAH0546479.1]; MELIAE_ LOCUS 638 [CAH0546482.1]
GH16+GH16 (1): MELIAE_ LOCUS 638 [CAH0546486.1]
GH18 (6): MELIAE_ LOCUS 3604 [CAH0550886.1]; MELIAE_ LOCUS 3602 [CAH0550884.1]; MELIAE_ LOCUS 2390 [CAH0549109.1]; MELIAE_ LOCUS 4285 [CAH0551736.1]; MELIAE_ LOCUS 7759 [CAH0556931.1]; MELIAE_ LOCUS 7760 [CAH0556933.1]
GH18+CBM14 (2): MELIAE_ LOCUS 1354 [CAH0547342.1]; MELIAE_ LOCUS 3171 [CAH0550333.1]
GH18+CBM14+GH18+CBM14+CBM14+CBM14+GH18+GH18+CBM14+GH18 (2): MELIAE_ LOCUS 6902 [CAH0555557.1]; MELIAE_ LOCUS 6879 (fragment) [CAH0555523.1]
GH18+GH18 (1): MELIAE_ LOCUS 3607 [CAH0550889.1]
GH18+GH18+CBM14 (1): MELIAE_ LOCUS 13123 [CAH0564615.1]
GH20 (9): MELIAE_ LOCUS 622 [CAH0546462.1]; MELIAE_ LOCUS 622 [CAH0546463.1]; MELIAE_ LOCUS 3273 [CAH0550467.1]; MELIAE_ LOCUS 13038 [CAH0564501.1]; MELIAE_ LOCUS 4008 [CAH0551396.1]; MELIAE_ LOCUS 6687 [CAH0555280.1]; MELIAE_ LOCUS 6653 [CAH0555240.1]; MELIAE_ LOCUS 4008 [CAH0551394.1]; MELIAE_ LOCUS 4388 [CAH0551866.1]
GH22 (12): MELIAE_ LOCUS 3533 [CAH0550792.1]; MELIAE_ LOCUS 3534 [CAH0550793.1]; MELIAE_ LOCUS 1558 [CAH0547600.1]; MELIAE_ LOCUS 728 [CAH0546602.1]; MELIAE_ LOCUS 727 [CAH0546601.1]; MELIAE_ LOCUS 804 [CAH0546696.1]; MELIAE_ LOCUS 12404 [CAH0563635.1]; MELIAE_ LOCUS 12404 [CAH0563636.1]; MELIAE_ LOCUS 12405 [CAH0563638.1]; MELIAE_ LOCUS 12406 [CAH0563640.1]; MELIAE_ LOCUS 5737 [CAH0553837.1]; MELIAE_ LOCUS 5756 [CAH0553864.1]
GH27 (4): MELIAE_ LOCUS 4079 [CAH0551474.1]; MELIAE_ LOCUS 4079 [CAH0551475.1]; MELIAE_ LOCUS 4080 [CAH0551476.1]; MELIAE_ LOCUS 10067 [CAH0560299.1]
GH29 (1): MELIAE_ LOCUS 1993 [CAH0548170.1]
GH30 (8): MELIAE_ LOCUS 713 [CAH0546585.1]; MELIAE_ LOCUS 438 [CAH0546229.1]; MELIAE_ LOCUS 2626 [CAH0549499.1]; MELIAE_ LOCUS 2480 [CAH0549286.1]; MELIAE_ LOCUS 2626 [CAH0549500.1]; MELIAE_ LOCUS 6726 [CAH0555326.1]; MELIAE_ LOCUS 6726 (fragment) [CAH0555327.1]; MELIAE_ LOCUS 3963 [CAH0551326.1]
GH31 (6): MELIAE_ LOCUS 796 [CAH0546683.1]; MELIAE_ LOCUS 292 [CAH0546035.1]; MELIAE_ LOCUS 2558 [CAH0549395.1]; MELIAE_ LOCUS 5607 [CAH0553676.1]; MELIAE_ LOCUS 5527 [CAH0553565.1]; MELIAE_ LOCUS 8683 [CAH0558146.1]
GH35 (4): MELIAE_ LOCUS 12077 (fragment) [CAH0563092.1]; MELIAE_ LOCUS 12077 [CAH0563091.1]; MELIAE_ LOCUS 5332 [CAH0553299.1]; MELIAE_ LOCUS 5331 [CAH0553297.1]
GH37 (5): MELIAE_ LOCUS 12812 [CAH0564209.1]; MELIAE_ LOCUS 11554 [CAH0562445.1]; MELIAE_ LOCUS 12812 [CAH0564208.1]; MELIAE_ LOCUS 12809 [CAH0564205.1]; MELIAE_ LOCUS 12757 [CAH0564141.1]
GH38 (4): MELIAE_ LOCUS 926 [CAH0546840.1]; MELIAE_ LOCUS 360 [CAH0546121.1]; MELIAE_ LOCUS 3516 [CAH0550775.1]; MELIAE_ LOCUS 8829 [CAH0558347.1]
GH39 (1): MELIAE_ LOCUS 9480 [CAH0559381.1]
GH47 (5): MELIAE_ LOCUS 758 [CAH0546636.1]; MELIAE_ LOCUS 1710 [CAH0547785.1]; MELIAE_ LOCUS 4940 [CAH0552790.1]; MELIAE_ LOCUS 10398 [CAH0560677.1]; MELIAE_ LOCUS 10854 [CAH0561289.1]
GH56 (1): MELIAE_ LOCUS 2367 (fragment) [CAH0549075.1]
GH63 (2): MELIAE_ LOCUS 5685 [CAH0553777.1]; MELIAE_ LOCUS 5676 [CAH0553767.1]
GH79 (3): MELIAE_ LOCUS 11009 (fragment) [CAH0561499.1]; MELIAE_ LOCUS 11009 [CAH0561498.1]; MELIAE_ LOCUS 6029 [CAH0554437.1]
GH84 (1): MELIAE_ LOCUS 6125 [CAH0554576.1]
GH85 (1): MELIAE_ LOCUS 12572 [CAH0563881.1]
GH89 (1): MELIAE_ LOCUS 10642 [CAH0560993.1]
GH99 (1): MELIAE_ LOCUS 4842 [CAH0552669.1]
GH116 (1): MELIAE_ LOCUS 4064 [CAH0551459.1]
GH152 (2): MELIAE_ LOCUS 3055 (fragment) [CAH0550172.1]; MELIAE_ LOCUS 126 (fragment) [CAH0545826.1]
GHnc (2): MELIAE_ LOCUS 12332 (fragment) [CAH0563533.1]; MELIAE_ LOCUS 6186 [CAH0554644.1]
GT1 (60): MELIAE_ LOCUS 1741 [CAH0547833.1]; MELIAE_ LOCUS 205 [CAH0545933.1]; MELIAE_ LOCUS 3152 [CAH0550301.1]; MELIAE_ LOCUS 210 [CAH0545938.1]; MELIAE_ LOCUS 1746 (fragment) [CAH0547839.1]; MELIAE_ LOCUS 856 [CAH0546756.1]; MELIAE_ LOCUS 1740 [CAH0547829.1]; MELIAE_ LOCUS 1740 [CAH0547831.1]; MELIAE_ LOCUS 1746 [CAH0547838.1]; MELIAE_ LOCUS 212 [CAH0545940.1]; MELIAE_ LOCUS 204 [CAH0545932.1]; MELIAE_ LOCUS 1920 [CAH0548076.1]; MELIAE_ LOCUS 1739 [CAH0547825.1]; MELIAE_ LOCUS 3153 [CAH0550303.1]; MELIAE_ LOCUS 209 [CAH0545937.1]; MELIAE_ LOCUS 1742 [CAH0547834.1]; MELIAE_ LOCUS 1743 [CAH0547835.1]; MELIAE_ LOCUS 1740 [CAH0547827.1]; MELIAE_ LOCUS 1919 [CAH0548075.1]; MELIAE_ LOCUS 857 [CAH0546757.1]; MELIAE_ LOCUS 206 [CAH0545934.1]; MELIAE_ LOCUS 1918 [CAH0548074.1]; MELIAE_ LOCUS 2 [CAH0545632.1]; MELIAE_ LOCUS 211 [CAH0545939.1]; MELIAE_ LOCUS 1921 [CAH0548077.1]; MELIAE_ LOCUS 1860 [CAH0547990.1]; MELIAE_ LOCUS 1745 [CAH0547837.1]; MELIAE_ LOCUS 1748 [CAH0547842.1]; MELIAE_ LOCUS 208 [CAH0545936.1]; MELIAE_ LOCUS 1860 [CAH0547991.1]; MELIAE_ LOCUS 1744 [CAH0547836.1]; MELIAE_ LOCUS 1740 [CAH0547832.1]; MELIAE_ LOCUS 10979 [CAH0561451.1]; MELIAE_ LOCUS 13237 [CAH0564766.1]; MELIAE_ LOCUS 13238 [CAH0564767.1]; MELIAE_ LOCUS 11018 [CAH0561509.1]; MELIAE_ LOCUS 12489 [CAH0563742.1]; MELIAE_ LOCUS 10979 [CAH0561448.1]; MELIAE_ LOCUS 11017 [CAH0561508.1]; MELIAE_ LOCUS 10979 [CAH0561449.1]; MELIAE_ LOCUS 2879 (fragment) [CAH0549869.1]; MELIAE_ LOCUS 10979 [CAH0561450.1]; MELIAE_ LOCUS 6764 [CAH0555382.1]; MELIAE_ LOCUS 6763 [CAH0555381.1]; MELIAE_ LOCUS 5020 [CAH0552890.1]; MELIAE_ LOCUS 6765 [CAH0555383.1]; MELIAE_ LOCUS 6760 [CAH0555378.1]; MELIAE_ LOCUS 6762 [CAH0555380.1]; MELIAE_ LOCUS 4312 [CAH0551769.1]; MELIAE_ LOCUS 6761 [CAH0555379.1]; MELIAE_ LOCUS 7773 [CAH0556951.1]; MELIAE_ LOCUS 9801 [CAH0559936.1]; MELIAE_ LOCUS 9518 [CAH0559431.1]; MELIAE_ LOCUS 9802 [CAH0559938.1]; MELIAE_ LOCUS 10595 [CAH0560927.1]; MELIAE_ LOCUS 9776 [CAH0559904.1]; MELIAE_ LOCUS 9804 [CAH0559942.1]; MELIAE_ LOCUS 9803 [CAH0559940.1]; MELIAE_ LOCUS 9395 [CAH0559279.1]; MELIAE_ LOCUS 9519 [CAH0559432.1]
GT2 (7): MELIAE_ LOCUS 3634 [CAH0550927.1]; MELIAE_ LOCUS 1571 [CAH0547615.1]; MELIAE_ LOCUS 10987 [CAH0561461.1]; MELIAE_ LOCUS 7325 [CAH0556146.1]; MELIAE_ LOCUS 7325 [CAH0556147.1]; MELIAE_ LOCUS 10570 [CAH0560902.1]; MELIAE_ LOCUS 8498 [CAH0557892.1]
GT3 (1): MELIAE_ LOCUS 2516 [CAH0549333.1]
GT4 (5): MELIAE_ LOCUS 740 (fragment) [CAH0546617.1]; MELIAE_ LOCUS 104 [CAH0545789.1]; MELIAE_ LOCUS 2128 [CAH0548715.1]; MELIAE_ LOCUS 8360 [CAH0557708.1]; MELIAE_ LOCUS 7987 [CAH0557219.1]
GT7 (4): MELIAE_ LOCUS 1534 [CAH0547564.1]; MELIAE_ LOCUS 12945 [CAH0564365.1]; MELIAE_ LOCUS 6810 [CAH0555439.1]; MELIAE_ LOCUS 5744 [CAH0553844.1]
GT8 (3): MELIAE_ LOCUS 11452 [CAH0562290.1]; MELIAE_ LOCUS 6787 [CAH0555407.1]; MELIAE_ LOCUS 7534 [CAH0556634.1]
GT8+GT49 (1): MELIAE_ LOCUS 10373 [CAH0560647.1]
GT10 (6): MELIAE_ LOCUS 12898 [CAH0564307.1]; MELIAE_ LOCUS 7092 [CAH0555819.1]; MELIAE_ LOCUS 4416 [CAH0551896.1]; MELIAE_ LOCUS 7072 [CAH0555795.1]; MELIAE_ LOCUS 7539 (fragment) [CAH0556640.1]; MELIAE_ LOCUS 10655 [CAH0561014.1]
GT11 (1): MELIAE_ LOCUS 9686 (fragment) [CAH0559646.1]
GT13 (1): MELIAE_ LOCUS 4474 [CAH0551989.1]
GT14 (1): MELIAE_ LOCUS 1978 [CAH0548155.1]
GT16 (3): MELIAE_ LOCUS 11143 [CAH0561827.1]; MELIAE_ LOCUS 11143 [CAH0561829.1]; MELIAE_ LOCUS 9809 [CAH0559950.1]
GT17 (1): MELIAE_ LOCUS 10390 [CAH0560669.1]
GT20 (1): MELIAE_ LOCUS 10975 [CAH0561444.1]
GT21 (1): MELIAE_ LOCUS 11182 [CAH0561897.1]
GT22 (5): MELIAE_ LOCUS 3295 [CAH0550491.1]; MELIAE_ LOCUS 3295 [CAH0550492.1]; MELIAE_ LOCUS 11629 [CAH0562545.1]; MELIAE_ LOCUS 5306 [CAH0553253.1]; MELIAE_ LOCUS 7858 [CAH0557064.1]
GT23 (1): MELIAE_ LOCUS 9971 [CAH0560168.1]
GT24 (1): MELIAE_ LOCUS 7812 [CAH0557003.1]
GT25 (1): MELIAE_ LOCUS 1338 [CAH0547323.1]
GT27+CBM13 (9): MELIAE_ LOCUS 10970 [CAH0561436.1]; MELIAE_ LOCUS 13020 [CAH0564478.1]; MELIAE_ LOCUS 12339 [CAH0563541.1]; MELIAE_ LOCUS 12803 [CAH0564199.1]; MELIAE_ LOCUS 12339 [CAH0563540.1]; MELIAE_ LOCUS 2166 [CAH0548763.1]; MELIAE_ LOCUS 10479 [CAH0560779.1]; MELIAE_ LOCUS 7968 [CAH0557198.1]; MELIAE_ LOCUS 10756 [CAH0561150.1]
GT29 (1): MELIAE_ LOCUS 8495 [CAH0557889.1]
GT31 (15): MELIAE_ LOCUS 1396 (fragment) [CAH0547403.1]; MELIAE_ LOCUS 12831 [CAH0564228.1]; MELIAE_ LOCUS 13360 [CAH0564923.1]; MELIAE_ LOCUS 13339 (fragment) [CAH0564896.1]; MELIAE_ LOCUS 13340 (fragment) [CAH0564897.1]; MELIAE_ LOCUS 12832 (fragment) [CAH0564229.1]; MELIAE_ LOCUS 11274 [CAH0562037.1]; MELIAE_ LOCUS 12833 [CAH0564230.1]; MELIAE_ LOCUS 12830 [CAH0564227.1]; MELIAE_ LOCUS 4133 [CAH0551549.1]; MELIAE_ LOCUS 6265 [CAH0554745.1]; MELIAE_ LOCUS 6294 [CAH0554781.1]; MELIAE_ LOCUS 10884 [CAH0561319.1]; MELIAE_ LOCUS 8029 [CAH0557270.1]; MELIAE_ LOCUS 8563 [CAH0557980.1]
GT31+GT31 (1): MELIAE_ LOCUS 12829 [CAH0564226.1]
GT31+GT7 (2): MELIAE_ LOCUS 2157 [CAH0548750.1]; MELIAE_ LOCUS 5263 [CAH0553195.1]
GT32 (2): MELIAE_ LOCUS 13307 [CAH0564859.1]; MELIAE_ LOCUS 12465 [CAH0563715.1]
GT33 (1): MELIAE_ LOCUS 989 [CAH0546908.1]
GT35 (1): MELIAE_ LOCUS 9833 [CAH0559977.1]
GT39 (1): MELIAE_ LOCUS 8832 [CAH0558350.1]
GT41 (1): MELIAE_ LOCUS 1683 [CAH0547756.1]
GT43 (2): MELIAE_ LOCUS 11457 [CAH0562304.1]; MELIAE_ LOCUS 10300 (fragment) [CAH0560566.1]
GT47+GT64 (3): MELIAE_ LOCUS 11221 [CAH0561947.1]; MELIAE_ LOCUS 4994 [CAH0552853.1]; MELIAE_ LOCUS 7940 [CAH0557156.1]
GT49 (6): MELIAE_ LOCUS 5587 [CAH0553654.1]; MELIAE_ LOCUS 5176 [CAH0553078.1]; MELIAE_ LOCUS 5588 [CAH0553655.1]; MELIAE_ LOCUS 10904 [CAH0561359.1]; MELIAE_ LOCUS 9226 [CAH0559039.1]; MELIAE_ LOCUS 10904 (fragment) [CAH0561360.1]
GT54+CBM94 (1): MELIAE_ LOCUS 53 [CAH0545701.1]
GT57 (1): MELIAE_ LOCUS 9152 [CAH0558948.1]
GT58 (1): MELIAE_ LOCUS 2276 [CAH0548936.1]
GT59 (1): MELIAE_ LOCUS 11445 [CAH0562281.1]
GT61 (1): MELIAE_ LOCUS 7707 [CAH0556852.1]
GT65 (1): MELIAE_ LOCUS 1268 [CAH0547243.1]
GT66 (2): MELIAE_ LOCUS 3617 [CAH0550899.1]; MELIAE_ LOCUS 8295 [CAH0557609.1]
GT68 (1): MELIAE_ LOCUS 3253 [CAH0550446.1]
GT92 (3): MELIAE_ LOCUS 13048 [CAH0564511.1]; MELIAE_ LOCUS 2507 [CAH0549322.1]; MELIAE_ LOCUS 12305 [CAH0563496.1]
GT105 (7): MELIAE_ LOCUS 10977 [CAH0561446.1]; MELIAE_ LOCUS 5171 (fragment) [CAH0553070.1]; MELIAE_ LOCUS 5172 (fragment) [CAH0553071.1]; MELIAE_ LOCUS 5167 (fragment) [CAH0553066.1]; MELIAE_ LOCUS 5168 (fragment) [CAH0553067.1]; MELIAE_ LOCUS 8512 [CAH0557925.1]; MELIAE_ LOCUS 10427 [CAH0560711.1]
GTnc (2): MELIAE_ LOCUS 8735 [CAH0558215.1]; MELIAE_ LOCUS 8630 [CAH0558083.1]
GTnc+GT90 (1): MELIAE_ LOCUS 8568 [CAH0557986.1]
CE9 (1): MELIAE_ LOCUS 10384 [CAH0560663.1]
AA1 (12): MELIAE_ LOCUS 3043 [CAH0550159.1]; MELIAE_ LOCUS 3044 [CAH0550160.1]; MELIAE_ LOCUS 3045 [CAH0550161.1]; MELIAE_ LOCUS 6850 [CAH0555488.1]; MELIAE_ LOCUS 5405 [CAH0553405.1]; MELIAE_ LOCUS 6850 [CAH0555489.1]; MELIAE_ LOCUS 5405 [CAH0553406.1]; MELIAE_ LOCUS 5405 [CAH0553407.1]; MELIAE_ LOCUS 5404 [CAH0553402.1]; MELIAE_ LOCUS 7107 [CAH0555836.1]; MELIAE_ LOCUS 5404 [CAH0553403.1]; MELIAE_ LOCUS 5404 (fragment) [CAH0553404.1]
AA3 (42): MELIAE_ LOCUS 1936 [CAH0548100.1]; MELIAE_ LOCUS 101 [CAH0545782.1]; MELIAE_ LOCUS 3467 (fragment) [CAH0550710.1]; MELIAE_ LOCUS 154 [CAH0545869.1]; MELIAE_ LOCUS 813 [CAH0546705.1]; MELIAE_ LOCUS 628 [CAH0546469.1]; MELIAE_ LOCUS 3468 [CAH0550711.1]; MELIAE_ LOCUS 1780 [CAH0547884.1]; MELIAE_ LOCUS 1780 [CAH0547885.1]; MELIAE_ LOCUS 799 [CAH0546691.1]; MELIAE_ LOCUS 2553 [CAH0549385.1]; MELIAE_ LOCUS 2266 [CAH0548920.1]; MELIAE_ LOCUS 12457 [CAH0563704.1]; MELIAE_ LOCUS 2554 [CAH0549386.1]; MELIAE_ LOCUS 2484 [CAH0549291.1]; MELIAE_ LOCUS 2268 [CAH0548925.1]; MELIAE_ LOCUS 2555 [CAH0549387.1]; MELIAE_ LOCUS 2555 [CAH0549389.1]; MELIAE_ LOCUS 2266 [CAH0548922.1]; MELIAE_ LOCUS 2265 [CAH0548919.1]; MELIAE_ LOCUS 2267 [CAH0548924.1]; MELIAE_ LOCUS 2260 [CAH0548913.1]; MELIAE_ LOCUS 12457 (fragment) [CAH0563705.1]; MELIAE_ LOCUS 2266 [CAH0548921.1]; MELIAE_ LOCUS 13117 [CAH0564608.1]; MELIAE_ LOCUS 2263 [CAH0548917.1]; MELIAE_ LOCUS 2261 [CAH0548915.1]; MELIAE_ LOCUS 12997 [CAH0564422.1]; MELIAE_ LOCUS 2264 [CAH0548918.1]; MELIAE_ LOCUS 2262 [CAH0548916.1]; MELIAE_ LOCUS 2266 [CAH0548923.1]; MELIAE_ LOCUS 8554 [CAH0557969.1]; MELIAE_ LOCUS 9401 [CAH0559285.1]; MELIAE_ LOCUS 10235 [CAH0560489.1]; MELIAE_ LOCUS 9493 [CAH0559398.1]; MELIAE_ LOCUS 8550 [CAH0557965.1]; MELIAE_ LOCUS 8552 [CAH0557967.1]; MELIAE_ LOCUS 8551 [CAH0557966.1]; MELIAE_ LOCUS 10812 [CAH0561230.1]; MELIAE_ LOCUS 9107 [CAH0558872.1]; MELIAE_ LOCUS 10757 [CAH0561151.1]; MELIAE_ LOCUS 8553 (fragment) [CAH0557968.1]
AA15 (3): MELIAE_ LOCUS 6831 [CAH0555461.1]; MELIAE_ LOCUS 4366 [CAH0551843.1]; MELIAE_ LOCUS 4365 [CAH0551842.1]
CBM14 (21): MELIAE_ LOCUS 11114 [CAH0561786.1]; MELIAE_ LOCUS 11337 [CAH0562127.1]; MELIAE_ LOCUS 11593 [CAH0562491.1]; MELIAE_ LOCUS 11337 [CAH0562131.1]; MELIAE_ LOCUS 11337 [CAH0562132.1]; MELIAE_ LOCUS 11337 [CAH0562129.1]; MELIAE_ LOCUS 4131 [CAH0551547.1]; MELIAE_ LOCUS 4270 [CAH0551720.1]; MELIAE_ LOCUS 5258 [CAH0553189.1]; MELIAE_ LOCUS 5505 [CAH0553541.1]; MELIAE_ LOCUS 4129 [CAH0551545.1]; MELIAE_ LOCUS 7253 [CAH0556049.1]; MELIAE_ LOCUS 5252 [CAH0553167.1]; MELIAE_ LOCUS 4316 [CAH0551783.1]; MELIAE_ LOCUS 9537 [CAH0559450.1]; MELIAE_ LOCUS 7651 [CAH0556777.1]; MELIAE_ LOCUS 7650 [CAH0556776.1]; MELIAE_ LOCUS 9388 [CAH0559268.1]; MELIAE_ LOCUS 9390 [CAH0559271.1]; MELIAE_ LOCUS 9945 [CAH0560136.1]; MELIAE_ LOCUS 9388 [CAH0559266.1]
CBM14+CBM14 (6): MELIAE_ LOCUS 1845 [CAH0547970.1]; MELIAE_ LOCUS 320 [CAH0546075.1]; MELIAE_ LOCUS 6917 [CAH0555573.1]; MELIAE_ LOCUS 6914 [CAH0555570.1]; MELIAE_ LOCUS 7254 [CAH0556050.1]; MELIAE_ LOCUS 9228 [CAH0559041.1]
CBM14+CBM14+CBM14 (7): MELIAE_ LOCUS 12996 [CAH0564421.1]; MELIAE_ LOCUS 2720 [CAH0549631.1]; MELIAE_ LOCUS 5871 [CAH0554008.1]; MELIAE_ LOCUS 9240 [CAH0559063.1]; MELIAE_ LOCUS 9619 [CAH0559547.1]; MELIAE_ LOCUS 9242 [CAH0559067.1]; MELIAE_ LOCUS 9619 [CAH0559546.1]
CBM14+CBM14+CBM14+CBM14 (2): MELIAE_ LOCUS 9620 [CAH0559549.1]; MELIAE_ LOCUS 9620 [CAH0559550.1]
CBM14+CBM14+CBM14+CBM14+CBM14 (2): MELIAE_ LOCUS 3684 [CAH0550978.1]; MELIAE_ LOCUS 9620 [CAH0559548.1]
CBM14+CBM14+CBM14+CBM14+CBM14+CBM14 (1): MELIAE_ LOCUS 9241 [CAH0559065.1]
CBM21 (1): MELIAE_ LOCUS 1023 [CAH0546949.1]
CBM39 (1): MELIAE_ LOCUS 10978 [CAH0561447.1]
CBM39+GH16 (2): MELIAE_ LOCUS 634 [CAH0546477.1]; MELIAE_ LOCUS 635 [CAH0546478.1]
CBM47 (2): MELIAE_ LOCUS 904 [CAH0546812.1]; MELIAE_ LOCUS 1917 [CAH0548073.1]
CBM48+GH13 (1): MELIAE_ LOCUS 11737 [CAH0562702.1]
CBM50+CBM50 (1): MELIAE_ LOCUS 3512 [CAH0550771.1]
CBM57 (1): MELIAE_ LOCUS 6196 [CAH0554655.1]
CBMnc (1): MELIAE_ LOCUS 8410 [CAH0557778.1]

This is Brassicogethes aeneus.